Pyridoxal 5'-phosphate salvage in Sediminibacterium goheungense

Class: Cofactor metabolism. Proteins placed by automatic annotation (unreviewed entries).

Sub-pathway: pyridoxal 5'-phosphate from pyridoxine 5'-phosphate
Step 1 of 1: pyridoxal 5'-phosphate synthase (EC 1.4.3.5). Genes: pdxH (BC659_1632, A0A4R6IWE5)
  pyridoxine 5'-phosphate + O2 = pyridoxal 5'-phosphate + H2O2 [RHEA:15149]
  pyridoxamine 5'-phosphate + O2 + H2O = pyridoxal 5'-phosphate + H2O2 + NH4(+) [RHEA:15817]
